Succinyl-CoA degradation in Aspergillus fumigatus Af293

Class: Ketone metabolism. Proteins placed by automatic annotation (unreviewed entries).

Sub-pathway: acetoacetyl-CoA from succinyl-CoA
Step 1 of 1: 3-oxoacid CoA-transferase (EC 2.8.3.5). Genes: AFUA_3G04030 (Q4WEZ2), AFUA_1G04120 (Q4WK09), AFUA_6G12250 (Q4WLU8)
  a 3-oxo acid + succinyl-CoA = a 3-oxoacyl-CoA + succinate [RHEA:24564]
